# Lysine degradation - Shewanella inventionis
KEGG pathway sinv00310
Organism: Shewanella inventionis (Prokaryotes > Bacteria > other Gammaproteobacteria > Shewanella)
Derived from the reference map by orthology, which does not show that the pathway is active here.
Class: Metabolism > Amino acid metabolism

[Reactions]
  5-Aminopentanoate <=> 5-Oxopentanoate. 5-Aminopentanoate + 2-Oxoglutarate <=> 5-Oxopentanoate + L-Glutamate (R02274, EC 2.6.1.48). Catalysed by 4-aminobutyrate aminotransferase / (S)-3-amino-2-methylpropionate transaminase / 5-aminovalerate transaminase: gabT (K8B83_18520).
  5-Oxopentanoate <=> Glutarate. 5-Oxopentanoate + NAD+ + H2O <=> Glutarate + NADH + H+ (R02401, EC 1.2.1.20). Catalysed by succinate-semialdehyde dehydrogenase / glutarate-semialdehyde dehydrogenase: gabD (K8B83_18525).
  Glutaryl-CoA => Crotonoyl-CoA. Glutaryl-CoA + Electron-transferring flavoprotein <=> Crotonoyl-CoA + Reduced electron-transferring flavoprotein + CO2 (R02488, EC 1.3.8.6). Catalysed by glutaryl-CoA dehydrogenase: K8B83_13015.
  Crotonoyl-CoA => (S)-3-Hydroxybutanoyl-CoA. (S)-3-Hydroxybutanoyl-CoA <=> Crotonoyl-CoA + H2O (R03026, EC 4.2.1.17). Catalysed by 3-hydroxyacyl-CoA dehydrogenase / enoyl-CoA hydratase / 3-hydroxybutyryl-CoA epimerase: fadJ (K8B83_16585); 3-hydroxyacyl-CoA dehydrogenase / enoyl-CoA hydratase / 3-hydroxybutyryl-CoA epimerase / enoyl-CoA isomerase: fadB (K8B83_02245).
  (S)-3-Hydroxybutanoyl-CoA <=> Acetoacetyl-CoA. (S)-3-Hydroxybutanoyl-CoA + NAD+ <=> Acetoacetyl-CoA + NADH + H+ (R01975, EC 1.1.1.35). Catalysed by 3-hydroxyacyl-CoA dehydrogenase / enoyl-CoA hydratase / 3-hydroxybutyryl-CoA epimerase: fadJ; 3-hydroxyacyl-CoA dehydrogenase / enoyl-CoA hydratase / 3-hydroxybutyryl-CoA epimerase / enoyl-CoA isomerase: fadB.
  Acetoacetyl-CoA => Acetyl-CoA. 2 Acetyl-CoA <=> CoA + Acetoacetyl-CoA (R00238, EC 2.3.1.9). Catalysed by acetyl-CoA C-acetyltransferase: K8B83_09845.
  L-Lysine <=> D-Lysine (R00460, EC 5.1.1.10). Catalysed by amino-acid racemase: K8B83_11955.
  [Dihydrolipoyllysine-residue succinyltransferase] S-glutaryldihydrolipoyllysine => Glutaryl-CoA. Glutaryl-CoA + Enzyme N6-(dihydrolipoyl)lysine <=> CoA + [Dihydrolipoyllysine-residue succinyltransferase] S-glutaryldihydrolipoyllysine (R02571, EC 2.3.1.61). Catalysed by 2-oxoglutarate dehydrogenase E2 component (dihydrolipoamide succinyltransferase): odhB (K8B83_11285).
  Enzyme N6-(dihydrolipoyl)lysine => Enzyme N6-(lipoyl)lysine. Enzyme N6-(dihydrolipoyl)lysine + NAD+ <=> Enzyme N6-(lipoyl)lysine + NADH + H+ (R07618, EC 1.8.1.4). Catalysed by dihydrolipoyl dehydrogenase: lpdA (K8B83_04070).
